Protoporphyrin-IX biosynthesis in Salegentibacter salinarum

Class: Porphyrin-containing compound metabolism. Proteins placed by automatic annotation (unreviewed entries).

Sub-pathway: 5-aminolevulinate from L-glutamyl-tRNA(Glu)
Step 1 of 2: glutamyl-tRNA reductase (EC 1.2.1.70). Genes: hemA (APR41_01830, A0A2N0U416)
  (S)-4-amino-5-oxopentanoate + tRNA(Glu) + NADP(+) = L-glutamyl-tRNA(Glu) + NADPH + H(+) [RHEA:12344]
Step 2 of 2: glutamate-1-semialdehyde 2,1-aminomutase (EC 5.4.3.8). Genes: hemL (APR41_11695, A0A2N0U252)
  (S)-4-amino-5-oxopentanoate = 5-aminolevulinate [RHEA:14265]

Sub-pathway: coproporphyrinogen-III from 5-aminolevulinate
Step 1 of 4: porphobilinogen synthase (EC 4.2.1.24). Genes: APR41_01800 (A0A2N0U3Y7)
  2 5-aminolevulinate = porphobilinogen + 2 H2O + H(+) [RHEA:24064]
Step 4 of 4: uroporphyrinogen decarboxylase (EC 4.1.1.37). Genes: hemE (APR41_01815, A0A2N0U435)
  uroporphyrinogen III + 4 H(+) = coproporphyrinogen III + 4 CO2 [RHEA:19865]

Sub-pathway: protoporphyrinogen-IX from coproporphyrinogen-III (AdoMet route)
Step 1 of 1: coproporphyrinogen dehydrogenase (EC 1.3.98.3). Genes: APR41_09875 (A0A2N0TMY5)
  coproporphyrinogen III + 2 S-adenosyl-L-methionine = protoporphyrinogen IX + 2 5'-deoxyadenosine + 2 L-methionine + 2 CO2 [RHEA:15425]

Sub-pathway: protoporphyrin-IX from protoporphyrinogen-IX
Step 1 of 1. Genes: APR41_01860 (A0A2N0U4N2)
  protoporphyrinogen IX + 3 A = protoporphyrin IX + 3 AH2 [RHEA:62000]
